Organism: Corynebacterium mycetoides. Proteins placed by automatic annotation (unreviewed entries).

Sub-pathway: 2-hydroxy-3-oxobutyl phosphate from D-ribulose 5-phosphate
Step 1 of 1: 3,4-dihydroxy-2-butanone-4-phosphate synthase (EC 4.1.99.12); GTP cyclohydrolase II (EC 3.5.4.25). Genes: ribBA (SAMN04488535_0595, A0A1G9MHV6)
  D-ribulose 5-phosphate = (2S)-2-hydroxy-3-oxobutyl phosphate + formate + H(+) [RHEA:18457]
  GTP + 4 H2O = 2,5-diamino-6-hydroxy-4-(5-phosphoribosylamino)-pyrimidine + formate + 2 phosphate + 3 H(+) [RHEA:23704]

Sub-pathway: 5-amino-6-(D-ribitylamino)uracil from GTP
Step 2 of 4: diaminohydroxyphosphoribosylaminopyrimidine deaminase (EC 3.5.4.26); 5-amino-6-(5-phosphoribosylamino)uracil reductase (EC 1.1.1.193). Genes: SAMN04488535_0597 (A0A1G9MH11)
  2,5-diamino-6-hydroxy-4-(5-phosphoribosylamino)-pyrimidine + H2O + H(+) = 5-amino-6-(5-phospho-D-ribosylamino)uracil + NH4(+) [RHEA:21868]
  5-amino-6-(5-phospho-D-ribitylamino)uracil + NADP(+) = 5-amino-6-(5-phospho-D-ribosylamino)uracil + NADPH + H(+) [RHEA:17845]

Sub-pathway: riboflavin from 2-hydroxy-3-oxobutyl phosphate and 5-amino-6-(D-ribitylamino)uracil
Step 1 of 2: 6,7-dimethyl-8-ribityllumazine synthase (EC 2.5.1.78). Genes: ribH (SAMN04488535_0594, A0A1G9MIH3)
  (2S)-2-hydroxy-3-oxobutyl phosphate + 5-amino-6-(D-ribitylamino)uracil = 6,7-dimethyl-8-(1-D-ribityl)lumazine + phosphate + 2 H2O + H(+) [RHEA:26152]

Pathway: riboflavin biosynthesis (cofactor biosynthesis) in Corynebacterium mycetoides.
